Fatty acid synthesis in Streptomyces scopuliridis RB72 NRRL B 24574
Subsystem of EMBL GEMs Streptomyces scopuliridis RB72 NRRL B 24574, a genome-scale metabolic model of Streptomyces scopuliridis RB72 NRRL B 24574. It holds 4 reactions and 2 genes.
The model file names no subsystems; reactions are grouped by the subsystem or pathway that their identifiers have in BiGG, VMH, KEGG or MetaCyc, so a group may be only a fragment of its pathway.

- 3 H+ + Malonyl-[acyl-carrier protein] + 2 NADPH + Octadecanoyl-ACP (n-C18:0ACP) → Acyl carrier protein + CO2 + H2O + 2 NADP+ + Eicosanoyl-ACP (n-C20:0) in the cytosol. Fatty acid biosynthesis (n-C20:0), no gene assigned.
- Acetyl-CoA + 23 H+ + 8 Malonyl-CoA + 16 NADPH → 8 CO2 + 9 CoA + 7 H2O + 16 NADP+ + Octadecanoate (n-C18:0) in the cytosol. B-ketoacyl synthetase (octadecanoate) (EC 2.3.1.41), encoded by WP_030349709.1 and WP_030352116.1.
- Acetyl-CoA + 22 H+ + 8 Malonyl-CoA + 15 NADPH → 8 CO2 + 9 CoA + 7 H2O + 15 NADP+ + Octadecenoate (n-C18:1) in the cytosol. B-ketoacyl synthetase (n-C18:1), encoded by WP_030349709.1 and WP_030352116.1.
- Acetyl-CoA + 19 H+ + 7 Malonyl-CoA + 13 NADPH → 7 CO2 + 8 CoA + 6 H2O + Hexadecenoate (n-C16:1) + 13 NADP+ in the cytosol. B-ketoacyl synthetase (n-C16:1), encoded by WP_030349709.1 and WP_030352116.1.

Genes: WP_030349709.1, WP_030352116.1